# Monobactam biosynthesis - Halobaculum sp. CBA1158
KEGG pathway hacb00261
Organism: Halobaculum sp. CBA1158 (Prokaryotes > Archaea > Methanobacteriota > Halobaculum)
Projected from a reference pathway through KEGG orthologs, so not all of it need apply to this organism.
Class: Metabolism > Biosynthesis of other secondary metabolites

Monobactams are beta-lactam antibiotics containing a monocyclic beta-lactam nucleus, which is structurally different from penicillin and cephalosporin core structures with another fused ring. This diagram shows biosynthesis of nocardicin A, a naturally occurring monobactam, via the pentapeptide formed by condensation of L-4-hydroxyphenylglycine (L-pHPG), L-arginine and L-serine. Other naturally occurring monobactams are also shown but the biosynthetic pathway is not yet fully characterized. Sulfazecin and other 3-aminomonobactamic acid derivatives are derived from serine or threonine, and tabtoxinine-beta-lactam is a phytotoxin. Aztreonam, a synthetic monobactam originally isolated as SQ 26,180 from Chromobacterium violaceum, is the first clinically used monobactam.

Reactions:
L-Aspartate => 4-Phospho-L-aspartate. ATP + L-Aspartate <=> ADP + 4-Phospho-L-aspartate (R00480, EC 2.7.2.4). Catalysed by aspartate kinase: Hbl1158_14910.
Pyruvate + L-Aspartate 4-semialdehyde => (2S,4S)-4-Hydroxy-2,3,4,5-tetrahydrodipicolinate. L-Aspartate 4-semialdehyde + Pyruvate <=> (2S,4S)-4-Hydroxy-2,3,4,5-tetrahydrodipicolinate + H2O (R10147, EC 4.3.3.7). Catalysed by 4-hydroxy-tetrahydrodipicolinate synthase: dapA (Hbl1158_07575), Hbl1158_14115.
(2S,4S)-4-Hydroxy-2,3,4,5-tetrahydrodipicolinate => 2,3,4,5-Tetrahydrodipicolinate. 2,3,4,5-Tetrahydrodipicolinate + NAD+ + H2O <=> (2S,4S)-4-Hydroxy-2,3,4,5-tetrahydrodipicolinate + NADH + H+ (R04198, EC 1.17.1.8). Catalysed by 4-hydroxy-tetrahydrodipicolinate reductase: dapB (Hbl1158_07580).
(2S,4S)-4-Hydroxy-2,3,4,5-tetrahydrodipicolinate => 2,3,4,5-Tetrahydrodipicolinate. 2,3,4,5-Tetrahydrodipicolinate + NADP+ + H2O <=> (2S,4S)-4-Hydroxy-2,3,4,5-tetrahydrodipicolinate + NADPH + H+ (R04199, EC 1.17.1.8). Catalysed by 4-hydroxy-tetrahydrodipicolinate reductase: dapB.

Other genes on the map:
asd (Hbl1158_08510): aspartate-semialdehyde dehydrogenase [K00133; EC 1.2.1.11]
